Isopentenyl diphosphate biosynthesis via mevalonate pathway in Lactiplantibacillus plantarum WCFS1

Class: Isoprenoid biosynthesis. Proteins placed by automatic annotation (unreviewed entries).

Other members. Genes: mvaK2 (lp_1733, F9UP88), mvaK1 (lp_1735, F9UP90)
